MTMR7: predicted functional interactions
Reactome functional interaction network. Organism: Homo sapiens.

MTMR7 has a predicted functional interaction (classifier score) with MTMR3 (0.89), MTMR4 (0.93), MTMR6 (0.93).